One subsystem of EMBL GEMs Bellilinea caldifistulae GOMI 1, a genome-scale metabolic model of Bellilinea caldifistulae GOMI 1: 3 reactions and 2 genes.
The model file names no subsystems; reactions are grouped by the subsystem or pathway that their identifiers have in BiGG, VMH, KEGG or MetaCyc, so a group may be only a fragment of its pathway.

1. L-2,3,4,5-tetrahydrodipicolinate N2-acetyltransferase, EC 2.3.1.89
   Acetyl-CoA + H2O + 2,3,4,5-Tetrahydrodipicolinate => Coenzyme A + N-Acetyl-L-2-amino-6-oxopimelate  (cytosol)
   Genes: WP_082149189.1

2. E N-acetyl-L,L-diaminopimelate aminotransferase, EC 2.6.1.-
   L-Glutamate + N-Acetyl-L-2-amino-6-oxopimelate <=> 2-Oxoglutarate + N6-Acetyl-LL-2,6-diaminoheptanedioate  (cytosol)
   Genes: WP_061912812.1

3. N-acetyl-L,L-diaminopimelate deacetylase, EC 3.5.1.47
   H2O + N6-Acetyl-LL-2,6-diaminoheptanedioate <=> LL-2,6-Diaminoheptanedioate + Acetate  (cytosol)

Subsystem: Lysine biosynthesis